Benzoate degradation - Microbacterium wangchenii
KEGG pathway mwa00362
Organism: Microbacterium wangchenii (Prokaryotes > Bacteria > Actinomycetota > Microbacterium)
Genes are placed on KEGG's reference pathway by orthology. The organism may not use every step.
Class: Metabolism > Xenobiotics biodegradation and metabolism

[Reactions]
* Catechol => 2-Hydroxymuconate semialdehyde. Catechol + Oxygen <=> 2-Hydroxymuconate semialdehyde (R00816, EC 1.13.11.2). Catalysed by catechol 2,3-dioxygenase: E4K62_01955; catechol 2,3-dioxygenase: E4K62_12880.
* 3-Oxoadipyl-CoA => Succinyl-CoA + Acetyl-CoA. Succinyl-CoA + Acetyl-CoA <=> CoA + 3-Oxoadipyl-CoA (R00829, EC 2.3.1.16). Catalysed by acetyl-CoA acyltransferase: E4K62_08955.
* 3,4-Dihydroxybenzoate => 3-Carboxy-cis,cis-muconate. 3,4-Dihydroxybenzoate + Oxygen <=> 3-Carboxy-cis,cis-muconate (R01631, EC 1.13.11.3). Catalysed by protocatechuate 3,4-dioxygenase, alpha subunit: pcaG (E4K62_17295); protocatechuate 3,4-dioxygenase, beta subunit: pcaH (E4K62_17300).
* 3-Carboxy-cis,cis-muconate => 2-Carboxy-2,5-dihydro-5-oxofuran-2-acetate. 2-Carboxy-2,5-dihydro-5-oxofuran-2-acetate <=> 3-Carboxy-cis,cis-muconate (R03307, EC 5.5.1.2). Catalysed by 3-carboxy-cis,cis-muconate cycloisomerase: E4K62_17290.
* 2-Carboxy-2,5-dihydro-5-oxofuran-2-acetate <=> 2-Oxo-2,3-dihydrofuran-5-acetate. 2-Carboxy-2,5-dihydro-5-oxofuran-2-acetate <=> 2-Oxo-2,3-dihydrofuran-5-acetate + CO2 (R03470, EC 4.1.1.44). Catalysed by 4-carboxymuconolactone decarboxylase: E4K62_02385, E4K62_04490, pcaC (E4K62_17280).
* 4-Hydroxybenzoate <=> 3,4-Dihydroxybenzoate. 4-Hydroxybenzoate + Oxygen + NADPH + H+ <=> 3,4-Dihydroxybenzoate + NADP+ + H2O (R01298, EC 1.14.13.2). Catalysed by p-hydroxybenzoate 3-monooxygenase: E4K62_15430.
* 3-Hydroxypimeloyl-CoA => 3-Oxopimeloyl-CoA. 3-Hydroxypimeloyl-CoA + NAD+ <=> 3-Oxopimeloyl-CoA + NADH + H+ (R05305, EC 1.1.1.35). Catalysed by 3-hydroxyacyl-CoA dehydrogenase: E4K62_18045.
* 3-Oxopimeloyl-CoA => Glutaryl-CoA. 3-Oxopimeloyl-CoA + CoA <=> Glutaryl-CoA + Acetyl-CoA (R05586, EC 2.3.1.16). Catalysed by acetyl-CoA acyltransferase: E4K62_08955.
* Glutaryl-CoA => Crotonoyl-CoA. Glutaryl-CoA + Electron-transferring flavoprotein <=> Crotonoyl-CoA + Reduced electron-transferring flavoprotein + CO2 (R02488, EC 1.3.8.6). Catalysed by glutaryl-CoA dehydrogenase: E4K62_03970, E4K62_16800, E4K62_17320.
* Crotonoyl-CoA => (S)-3-Hydroxybutanoyl-CoA. (S)-3-Hydroxybutanoyl-CoA <=> Crotonoyl-CoA + H2O (R03026, EC 4.2.1.17). Catalysed by enoyl-CoA hydratase: E4K62_16890.
* (S)-3-Hydroxybutanoyl-CoA => Acetoacetyl-CoA. (S)-3-Hydroxybutanoyl-CoA + NADP+ <=> Acetoacetyl-CoA + NADPH + H+ (R01976, EC 1.1.1.157). Catalysed by 3-hydroxybutyryl-CoA dehydrogenase: E4K62_02445, E4K62_15490.
* Acetoacetyl-CoA => Acetyl-CoA. 2 Acetyl-CoA <=> CoA + Acetoacetyl-CoA (R00238, EC 2.3.1.16, 2.3.1.9). Catalysed by acetyl-CoA C-acetyltransferase: E4K62_15345, E4K62_16920; acetyl-CoA acyltransferase: E4K62_08955.
* (1E)-4-Oxobut-1-ene-1,2,4-tricarboxylate <=> (1E,3E)-4-Hydroxybuta-1,3-diene-1,2,4-tricarboxylate (R07839, EC 5.3.2.8). Catalysed by 4-oxalomesaconate tautomerase: E4K62_17610.
* 3-Sulfocatechol => 2-Hydroxymuconate. 3-Sulfocatechol + Oxygen + H2O <=> 2-Hydroxymuconate + Sulfite (R07795, EC 1.13.11.2). Catalysed by catechol 2,3-dioxygenase: E4K62_01955; catechol 2,3-dioxygenase: E4K62_12880.

[Other genes on the map]
* E4K62_15410: 3-oxoacid CoA-transferase subunit
* E4K62_15405: CoA transferase subunit
